A KEGG organism pathway
Organism: Gracilinanus agilis (agile gracile opossum) (Eukaryotes > Animals > Mammals > Didelphimorphia)
The steps and any description are KEGG's general ones. This genome's genes are matched to them by orthology.

[Interactions and regulation (reference wiring, genes placed by orthology)]
- TLR4/TLR2 activates 123254147 [MYD88].
- TLR4/TLR2 indirectly activates NOS2.
- 123254147 [MYD88] activates IRAK1/IRAK4.
- IRAK1/IRAK4 activates TRAF6.
- TRAF6 activates the complex of TAB1/TAB2 + MAP3K7.
- The complex of TAB1/TAB2 + MAP3K7 indirectly phosphorylates NFKBIB/NFKBIA.
- NFKBIB/NFKBIA dissociates from NFKB1/RELA.
- NFKB1/RELA induces expression of IL1A, IL1B, IL12A/IL12B and TNF.
- NOS2 activates Nitric oxide.
- IL4 indirectly inhibits NOS2.
- IL10 indirectly inhibits NOS2.
- ITGB2 group (ITGB2, 123231277 [ITGAM], 123231279 [ITGAM], 123250500 [ITGAM]) indirectly activates PTGS2.
- PTGS2 activates Prostaglandin E2.
- TGFB1/TGFB2/TGFB3 indirectly inhibits NOS2.
- 123245866 [FCGR3] indirectly activates MAPK13 group (MAPK13, MAPK14, MAPK11, MAPK12) and PTGS2.
- MAPK13 group induces expression of NOS2 and IL12A/IL12B.
- EEF1A2/EEF1A1 activates PTPN6.
- PTPN6 inhibits MAPK3/MAPK1 and JAK1/JAK2 by dephosphorylation.
- MAPK3/MAPK1 activates ELK1 and JUN by phosphorylation.
- ELK1 induces expression of FOS.
- JAK1/JAK2 activates STAT1 by phosphorylation.
- STAT1 induces expression of NOS2, IL12A/IL12B and 123245189 [MHC2] group (123245189 [MHC2], 123245190 [MHC2], 123245191 [MHC2], 123245192 [MHC2], 123245340 [MHC2], 123245626 [MHC2], 123245629 [MHC2], 123246365 [MHC2], 123246408 [MHC2], 123246413 [MHC2], 123246951 [MHC2], 123256290 [MHC2]).
- N-Acylsphingosine inhibits PRKCB.
- N-Acylsphingosine indirectly inhibits MAPK3/MAPK1.
- PRKCB activates the complex of NCF2 + NCF4 + NCF1.
- PRKCB activates MAPK3/MAPK1 by phosphorylation.
- The complex of NCF2 + NCF4 + NCF1 dissociates from the complex of CYBB + 123233242 [CYBA].
- IFNG binds the complex of IFNGR1 + IFNGR2.
- The complex of IFNGR1 + IFNGR2 binds JAK1/JAK2.
- The complex of IFNGR1 + IFNGR2 indirectly induces expression of MARCKSL1/123256705 [MARCKSL1].

[Genes]
- NFKB1 (123252239): nuclear factor NF-kappa-B p105 subunit [K02580]
- NFKBIB (123240049): NF-kappa-B inhibitor beta [K02581]
- TNF (123245100): tumor necrosis factor [K03156]
- TRAF6 (123251329): TNF receptor-associated factor 6 [K03175; EC 2.3.2.27]
- EEF1A2 (123237167): elongation factor 1-alpha 2 [K03231]
- EEF1A1 (123247247): elongation factor 1-alpha 1 [K03231]
- MAPK3 (123230857): mitogen-activated protein kinase 3 [K04371; EC 2.7.11.24]
- MAPK1 (123245714): mitogen-activated protein kinase 1 isoform X1 [K04371; EC 2.7.11.24]
- ELK1 (123254042): ETS domain-containing protein Elk-1 isoform X1 [K04375]
- FOS (123237804): proto-oncogene c-Fos [K04379]
- IL1A (123236271): interleukin-1 alpha [K04383]
- TAB1 (123249564): TGF-beta-activated kinase 1 and MAP3K7-binding protein 1 isoform X1 [K04403]
- TAB2 (123243627): TGF-beta-activated kinase 1 and MAP3K7-binding protein 2 [K04404]
- MAP3K7 (123247552): mitogen-activated protein kinase kinase kinase 7 isoform X1 [K04427; EC 2.7.11.25]
- MAPK13 (123243860): mitogen-activated protein kinase 13 [K04441; EC 2.7.11.24]
- MAPK14 (123245414): mitogen-activated protein kinase 14 isoform X1 [K04441; EC 2.7.11.24]
- MAPK11 (123248655): mitogen-activated protein kinase 11 isoform X1 [K04441; EC 2.7.11.24]
- MAPK12 (123250672): mitogen-activated protein kinase 12 isoform X1 [K04441; EC 2.7.11.24]
- JAK2 (123230523): tyrosine-protein kinase JAK2 [K04447; EC 2.7.10.2]
- JUN (123247656): transcription factor AP-1 isoform X1 [K04448]
- IL1B (123234542): interleukin-1 beta [K04519]
- IFNG (123250180): interferon gamma [K04687]
- 123254147: myeloid differentiation primary response protein MyD88 [K04729]
- IRAK1 (123253855): interleukin-1 receptor-associated kinase 1 [K04730; EC 2.7.11.1]
- IRAK4 (123248659): interleukin-1 receptor-associated kinase 4 [K04733; EC 2.7.11.1]
- NFKBIA (123235754): NF-kappa-B inhibitor alpha [K04734]
- RELA (123251290): transcription factor p65 isoform X1 [K04735]
- IFNGR1 (123247976): interferon gamma receptor 1 [K05132]
- IFNGR2 (123242452): interferon gamma receptor 2 [K05133]
- IL12A (123242043): interleukin-12 subunit alpha [K05406]
- IL12B (123235575): interleukin-12 subunit beta [K05425]
- IL4 (123233889): interleukin-4 [K05430]
- IL10 (123245974): interleukin-10 [K05443]
- PTPN6 (123250526): tyrosine-protein phosphatase non-receptor type 6 [K05697; EC 3.1.3.48]
- ITGB1 (123248584): integrin beta-1 isoform X1 [K05719]
- 123231277: integrin alpha-M-like [K06461]
- 123231279: integrin alpha-X-like [K06461]
- 123250500: integrin alpha-D-like [K06461]
- 123245866: LOW QUALITY PROTEIN: low affinity immunoglobulin gamma Fc region receptor III-B-like [K06463]
- ITGB2 (123247645): integrin beta-2 [K06464]
- ITGA4 (123239224): integrin alpha-4 [K06483]
- 123245189: H-2 class II histocompatibility antigen, E-S beta chain-like [K06752]
- 123245190: mamu class II histocompatibility antigen, DR alpha chain-like [K06752]
- 123245191: H-2 class II histocompatibility antigen, A-U alpha chain-like [K06752]
- 123245192: RLA class II histocompatibility antigen, DP alpha-1 chain-like [K06752]
- 123245340: HLA class II histocompatibility antigen, DM alpha chain isoform X1 [K06752]
- 123245626: H-2 class II histocompatibility antigen, E-S beta chain-like isoform X1 [K06752]
- 123245629: H-2 class II histocompatibility antigen, E-S beta chain-like [K06752]
- 123246365: H-2 class II histocompatibility antigen, A-R alpha chain-like [K06752]
- 123246408: LOW QUALITY PROTEIN: DLA class II histocompatibility antigen, DR-1 beta chain-like [K06752]
- 123246413: H-2 class II histocompatibility antigen, E-S beta chain-like [K06752]
- 123246951: HLA class II histocompatibility antigen, DM beta chain [K06752]
- 123256290: LOW QUALITY PROTEIN: HLA class II histocompatibility antigen, DR beta 4 chain-like [K06752]
- 123233242: cytochrome b-245, alpha polypeptide [K08009]
- NCF2 (123247741): neutrophil cytosol factor 2 isoform X1 [K08010]
- NCF1 (123255525): neutrophil cytosol factor 1 [K08011]
- NCF4 (123249253): neutrophil cytosol factor 4 [K08012]
- TLR2 (123251496): toll-like receptor 2 isoform X1 [K10159]
- TLR4 (123235393): toll-like receptor 4 [K10160]
- JAK1 (123245763): tyrosine-protein kinase JAK1 [K11217; EC 2.7.10.2]
- STAT1 (123242151): signal transducer and activator of transcription 1-alpha/beta [K11220]
- PTGS2 (123244793): prostaglandin G/H synthase 2 [K11987; EC 1.14.99.1]
- NOS2 (123247380): nitric oxide synthase, inducible [K13241; EC 1.14.13.39]
- TGFB1 (123256028): transforming growth factor beta-1 proprotein [K13375]
- TGFB2 (123247856): transforming growth factor beta-2 proprotein [K13376]
- TGFB3 (123235863): transforming growth factor beta-3 proprotein [K13377]
- MARCKSL1 (123243231): MARCKS-related protein [K13536]
- 123256705: MARCKS-related protein [K13536]
- PRKCB (123231861): protein kinase C beta type isoform X1 [K19662; EC 2.7.11.13]
- CYBB (123241617): NADPH oxidase 2 [K21421; EC 1.-.-.-]

Name of this pathway: Leishmaniasis - Gracilinanus agilis (agile gracile opossum)
KEGG pathway gas05140
Class: Human Diseases > Infectious disease: parasitic

Leishmania is an intracellular protozoan parasite of macrophages that causes visceral, mucosal, and cutaneous diseases. The parasite is transmitted to humans by sandflies, where they survive and proliferate intracellularly by deactivating the macrophage. Successful infection of Leishmania is achieved by alteration of signaling events in the host cell, leading to enhanced production of the autoinhibitory molecules like TGF-beta and decreased induction of cytokines such as IL12 for protective immunity. Nitric oxide production is also inhibited. In addition, defective expression of major histocompatibility complex (MHC) genes silences subsequent T cell activation mediated by macrophages, resulting in abnormal immune responses.
